Organism: Thermocladium modestius. Proteins placed by automatic annotation (unreviewed entries).

Sub-pathway: CoA from (R)-pantothenate
Step 3 of 5: phosphopantothenoylcysteine decarboxylase (EC 4.1.1.36); phosphopantothenate--cysteine ligase (CTP) (EC 6.3.2.5). Genes: coaBC (GCM10007981_19170, A0A830GYW8)
  N-[(R)-4-phosphopantothenoyl]-L-cysteine + H(+) = (R)-4'-phosphopantetheine + CO2 [RHEA:16793]
  (R)-4'-phosphopantothenate + L-cysteine + CTP = N-[(R)-4-phosphopantothenoyl]-L-cysteine + CMP + diphosphate + H(+) [RHEA:19397]
Step 4 of 5: pantetheine-phosphate adenylyltransferase (EC 2.7.7.3). Genes: coaD (GCM10007981_18850, A0A830GZT8)
  (R)-4'-phosphopantetheine + ATP + H(+) = 3'-dephospho-CoA + diphosphate [RHEA:19801]

Not placed at a step:
Member: pantoate kinase (EC 2.7.1.169). Genes: GCM10007981_04160 (A0A830GT52)
  (R)-pantoate + ATP = (R)-4-phosphopantoate + ADP + H(+) [RHEA:28246]
Member: GTP-dependent dephospho-CoA kinase (EC 2.7.1.237). Genes: GCM10007981_02680 (A0A830GTV7)
  3'-dephospho-CoA + GTP = GDP + CoA + H(+) [RHEA:61156]

Pathway: coenzyme A biosynthesis (cofactor biosynthesis) in Thermocladium modestius.
